A KEGG organism pathway
Organism: Methanogenic archaeon ISO4-H5 (Prokaryotes > Archaea > Thermoplasmatota > unclassified Thermoplasmata)
Projected from a reference pathway through KEGG orthologs, so not all of it need apply to this organism.

[Reaction sequence 1 (genes listed for only part of it)]
1. Uroporphyrinogen III => Precorrin 2. 2 S-Adenosyl-L-methionine + Uroporphyrinogen III <=> 2 S-Adenosyl-L-homocysteine + Precorrin 2 (R03194, EC 2.1.1.107). Catalysed by uroporphyrin-III C-methyltransferase: AR505_1041.
2. Precorrin 2 => Sirohydrochlorin. Precorrin 2 + NAD+ <=> Sirohydrochlorin + NADH + H+ (R03947, EC 1.3.1.76). Catalysed by precorrin-2 dehydrogenase: AR505_1046.
3. Sirohydrochlorin => Cobalt-sirohydrochlorin. Sirohydrochlorin + Cobalt ion <=> Cobalt-sirohydrochlorin + 2 H+ (R05807, EC 4.99.1.3). Catalysed by sirohydrochlorin cobaltochelatase: AR505_0597; sirohydrochlorin cobaltochelatase: AR505_1503.
4. Cobalt-sirohydrochlorin => Cobalt-factor III. Cobalt-sirohydrochlorin + S-Adenosyl-L-methionine <=> Cobalt-factor III + S-Adenosyl-L-homocysteine (R05808, EC 2.1.1.151). Catalysed by precorrin-2/cobalt-factor-2 C20-methyltransferase: AR505_0413.
5. Cobalt-factor III => Cobalt-precorrin 4. S-Adenosyl-L-methionine + Cobalt-factor III + Reduced acceptor <=> S-Adenosyl-L-homocysteine + Cobalt-precorrin 4 + Acceptor (R11580, EC 2.1.1.272). Catalysed by precorrin-3B C17-methyltransferase / cobalt-factor III methyltransferase: AR505_0415.
6. Cobalt-precorrin 4 => Cobalt-precorrin 5A. Cobalt-precorrin 4 + S-Adenosyl-L-methionine <=> Cobalt-precorrin 5A + S-Adenosyl-L-homocysteine (R05810, EC 2.1.1.271). Catalysed by precorrin-4/cobalt-precorrin-4 C11-methyltransferase: AR505_0414.
7. Cobalt-precorrin 5A => Cobalt-precorrin 5B. Cobalt-precorrin 5A + H2O <=> Cobalt-precorrin 5B + Acetaldehyde (R07772, EC 3.7.1.12). Catalysed by cobalt-precorrin 5A hydrolase: AR505_0379.
8. Cobalt-precorrin 5B => Cobalt-precorrin 6. Cobalt-precorrin 5B + S-Adenosyl-L-methionine <=> Cobalt-precorrin 6 + S-Adenosyl-L-homocysteine (R07773, EC 2.1.1.195). Catalysed by cobalt-precorrin-5B (C1)-methyltransferase: AR505_0378.
9. Cobalt-precorrin 6 => Cobalt-dihydro-precorrin 6. Reaction R05812. No gene is listed for this step.
10. Cobalt-dihydro-precorrin 6 => Cobalt-precorrin 7. Cobalt-dihydro-precorrin 6 + S-Adenosyl-L-methionine <=> Cobalt-precorrin 7 + S-Adenosyl-L-homocysteine + CO2 (R07774, EC 2.1.1.196). Catalysed by precorrin-6B C5,15-methyltransferase / cobalt-precorrin-6B C5,C15-methyltransferase: AR505_0380.
11. Cobalt-precorrin 7 => Cobalt-precorrin 8. Cobalt-precorrin 7 + S-Adenosyl-L-methionine <=> Cobalt-precorrin 8 + S-Adenosyl-L-homocysteine (R07775, EC 2.1.1.289). Catalysed by precorrin-6B C5,15-methyltransferase / cobalt-precorrin-6B C5,C15-methyltransferase: AR505_0380.
12. Cobalt-precorrin 8 <=> Cobyrinate (R05814, EC 5.4.99.60). Catalysed by precorrin-8X/cobalt-precorrin-8 methylmutase: AR505_0416.
13. Cobyrinate => Cob(II)yrinate a,c diamide. Cobyrinate + 2 L-Glutamine + 2 ATP + 2 H2O <=> Cob(II)yrinate a,c diamide + 2 L-Glutamate + 2 ADP + 2 Orthophosphate (R05815, EC 6.3.5.11). Catalysed by cobyrinic acid a,c-diamide synthase: AR505_0381.

[Reaction sequence 2 (genes listed for only part of it)]
1. L-Glutamate => L-Glutamyl-tRNA(Glu). tRNA(Glu) + L-Glutamate + ATP <=> L-Glutamyl-tRNA(Glu) + Diphosphate + AMP (R05578, EC 6.1.1.17). Catalysed by glutamyl-tRNA synthetase: AR505_1121.
2. L-Glutamyl-tRNA(Glu) => (S)-4-Amino-5-oxopentanoate. L-Glutamyl-tRNA(Glu) + NADPH + H+ <=> (S)-4-Amino-5-oxopentanoate + tRNA(Glu) + NADP+ (R04109, EC 1.2.1.70). Catalysed by glutamyl-tRNA reductase: AR505_1045.
3. (S)-4-Amino-5-oxopentanoate => 5-Aminolevulinate. 5-Aminolevulinate <=> (S)-4-Amino-5-oxopentanoate (R02272, EC 5.4.3.8). Catalysed by glutamate-1-semialdehyde 2,1-aminomutase: AR505_1043.
4. 5-Aminolevulinate => Porphobilinogen. 2 5-Aminolevulinate <=> Porphobilinogen + 2 H2O (R00036, EC 4.2.1.24). Catalysed by porphobilinogen synthase: AR505_1044.
5. Porphobilinogen => Hydroxymethylbilane. 4 Porphobilinogen + H2O <=> Hydroxymethylbilane + 4 Ammonia (R00084, EC 2.5.1.61). Catalysed by hydroxymethylbilane synthase: AR505_1042.
6. Hydroxymethylbilane => Uroporphyrinogen III. Hydroxymethylbilane <=> Uroporphyrinogen III + H2O (R03165, EC 4.2.1.75). Catalysed by uroporphyrinogen-III synthase: AR505_1040.
7. Uroporphyrinogen III => Coproporphyrinogen III. Uroporphyrinogen III <=> Coproporphyrinogen III + 4 CO2 (R03197, EC 4.1.1.37). Catalysed by uroporphyrinogen decarboxylase: AR505_1377.
8. Coproporphyrinogen III => Protoporphyrinogen IX. Reaction R03220 or R06895. No gene is listed for this step.
9. Protoporphyrinogen IX => Protoporphyrin. Protoporphyrinogen IX + 3 Quinone <=> Protoporphyrin + 3 Hydroquinone (R09489, EC 1.3.5.3). Catalysed by menaquinone-dependent protoporphyrinogen oxidase: AR505_0825, AR505_0978.
10. Protoporphyrin => Heme. Reaction R00310. No gene is listed for this step.

[Reaction sequence 3 (genes listed for only part of it)]
1. Uroporphyrinogen III => Precorrin 2. Reaction R03194 (AR505_1041), as in step 1 of reaction sequence 1.
2. Precorrin 2 => Precorrin 3A. S-Adenosyl-L-methionine + Precorrin 2 <=> S-Adenosyl-L-homocysteine + Precorrin 3A + H+ (R03948, EC 2.1.1.130). Catalysed by precorrin-2/cobalt-factor-2 C20-methyltransferase: AR505_0413.
3. Precorrin 3A => Precorrin 3B. Reaction R05217. No gene is listed for this step.
4. Precorrin 3B => Precorrin 4. S-Adenosyl-L-methionine + Precorrin 3B <=> S-Adenosyl-L-homocysteine + Precorrin 4 (R05180, EC 2.1.1.131). Catalysed by precorrin-3B C17-methyltransferase / cobalt-factor III methyltransferase: AR505_0415.
5. Precorrin 4 => Precorrin 5. S-Adenosyl-L-methionine + Precorrin 4 <=> S-Adenosyl-L-homocysteine + Precorrin 5 (R05181, EC 2.1.1.133). Catalysed by precorrin-4/cobalt-precorrin-4 C11-methyltransferase: AR505_0414.
6. Precorrin 5 => Precorrin 6X. Reaction R05219. No gene is listed for this step.
7. Precorrin 6X => Precorrin 6Y. Reaction R05150. No gene is listed for this step.
8. Precorrin 6Y => Precorrin 8X. 2 S-Adenosyl-L-methionine + Precorrin 6Y <=> 2 S-Adenosyl-L-homocysteine + Precorrin 8X + CO2 (R05149, EC 2.1.1.132). Catalysed by precorrin-6B C5,15-methyltransferase / cobalt-precorrin-6B C5,C15-methyltransferase: AR505_0380.
9. Precorrin 8X <=> Hydrogenobyrinate (R05177, EC 5.4.99.61). Catalysed by precorrin-8X/cobalt-precorrin-8 methylmutase: AR505_0416.
10. Hydrogenobyrinate => Hydrogenobyrinate a,c diamide. Hydrogenobyrinate + 2 L-Glutamine + 2 ATP + 2 H2O <=> Hydrogenobyrinate a,c diamide + 2 Orthophosphate + 2 L-Glutamate + 2 ADP (R05224, EC 6.3.5.9). Catalysed by cobyrinic acid a,c-diamide synthase: AR505_0381.
11. Hydrogenobyrinate a,c diamide => Cob(II)yrinate a,c diamide. Hydrogenobyrinate a,c diamide + Cobalt ion + ATP + H2O <=> Cob(II)yrinate a,c diamide + Orthophosphate + ADP + H+ (R05227, EC 6.6.1.2). Catalysed by cobaltochelatase CobN: AR505_0398, AR505_0406.

[Reaction sequence 4 (genes listed for only part of it)]
1. Cob(II)yrinate a,c diamide => Adenosyl cobyrinate a,c diamide. 2 ATP + 2 Cob(II)yrinate a,c diamide + [Reduced NADPH---hemoprotein reductase] <=> 2 Triphosphate + 2 Adenosyl cobyrinate a,c diamide + [Oxidized NADPH---hemoprotein reductase] (R12184, EC 2.5.1.17). Catalysed by cob(I)alamin adenosyltransferase: AR505_0444.
2. Adenosyl cobyrinate a,c diamide => Adenosyl cobyrinate hexaamide. Adenosyl cobyrinate a,c diamide + 4 L-Glutamine + 4 ATP + 4 H2O <=> Adenosyl cobyrinate hexaamide + 4 L-Glutamate + 4 Orthophosphate + 4 ADP (R05225, EC 6.3.5.10). Catalysed by adenosylcobyric acid synthase: AR505_1136, AR505_1137.
3. Adenosyl cobyrinate hexaamide => Adenosyl cobinamide. ATP + Adenosyl cobyrinate hexaamide + (R)-1-Aminopropan-2-ol <=> ADP + Orthophosphate + Adenosyl cobinamide (R07302, EC 6.3.1.10). Catalysed by adenosylcobinamide-phosphate synthase: AR505_1295.
4. Adenosyl cobinamide => Adenosyl cobinamide phosphate. Reaction R05221 or R06558. No gene is listed for this step.
- Alternative to steps 3-4: Adenosyl cobyrinate hexaamide => Adenosyl cobinamide phosphate. Adenosyl cobyrinate hexaamide + D-1-Aminopropan-2-ol O-phosphate + ATP <=> Adenosyl cobinamide phosphate + ADP + Orthophosphate (R06529, EC 6.3.1.10). Catalysed by adenosylcobinamide-phosphate synthase: AR505_1295.
5. Adenosyl cobinamide phosphate => Adenosine-GDP-cobinamide. Adenosyl cobinamide phosphate + GTP <=> Adenosine-GDP-cobinamide + Diphosphate (R05222, EC 2.7.7.62). Catalysed by adenosylcobinamide-phosphate guanylyltransferase: AR505_1298.
6. New starting compound: Dimethylbenzimidazole => N1-(5-Phospho-alpha-D-ribosyl)-5,6-dimethylbenzimidazole. Reaction R04148. No gene is listed for this step.
7. N1-(5-Phospho-alpha-D-ribosyl)-5,6-dimethylbenzimidazole => alpha-Ribazole. Reaction R04594. No gene is listed for this step.
8. Adenosine-GDP-cobinamide + alpha-Ribazole => Cobamide coenzyme. Cobamide coenzyme + GMP <=> Adenosine-GDP-cobinamide + alpha-Ribazole (R05223, EC 2.7.8.26). Catalysed by adenosylcobinamide-GDP ribazoletransferase: AR505_1297.

[Further reactions]
- Nickel-sirohydrochlorin a,c-diamide => 15,17(3)-Seco-F430-17(3)-acid. ATP + Nickel-sirohydrochlorin a,c-diamide + 3 Reduced acceptor + H2O <=> ADP + Orthophosphate + 15,17(3)-Seco-F430-17(3)-acid + 3 Acceptor (R11628, EC 6.3.3.7). Catalysed by Ni-sirohydrochlorin a,c-diamide reductive cyclase subunit CfbD: AR505_0362.
- 15,17(3)-Seco-F430-17(3)-acid => Coenzyme F430. 15,17(3)-Seco-F430-17(3)-acid + ATP <=> Coenzyme F430 + ADP + Orthophosphate (R11629, EC 6.4.1.9). Catalysed by coenzyme F430 synthetase: AR505_0361.
- Cob(I)yrinate a,c diamide => Adenosyl cobyrinate a,c diamide. Cob(I)yrinate a,c diamide + ATP <=> Adenosyl cobyrinate a,c diamide + Triphosphate (R05220, EC 2.5.1.17). Catalysed by cob(I)alamin adenosyltransferase: AR505_0444.
- Uroporphyrinogen I => Coproporphyrinogen I. Uroporphyrinogen I <=> Coproporphyrinogen I + 4 CO2 (R04972, EC 4.1.1.37). Catalysed by uroporphyrinogen decarboxylase: AR505_1377.
- Protoporphyrin => Magnesium protoporphyrin. ATP + Protoporphyrin + Magnesium cation + H2O <=> ADP + Orthophosphate + Magnesium protoporphyrin + 2 H+ (R03877, EC 6.6.1.1). Catalysed by magnesium chelatase subunit D: AR505_0404, AR505_0769, AR505_0770; magnesium chelatase subunit I: AR505_0405, AR505_0771.
- Cob(I)alamin => Cobamide coenzyme. ATP + Cob(I)alamin <=> Triphosphate + Cobamide coenzyme (R01492, EC 2.5.1.17). Catalysed by cob(I)alamin adenosyltransferase: AR505_0444.
- L-Threonine O-3-phosphate => D-1-Aminopropan-2-ol O-phosphate. L-Threonine O-3-phosphate <=> D-1-Aminopropan-2-ol O-phosphate + CO2 (R06530, EC 4.1.1.81). Catalysed by threonine-phosphate decarboxylase: AR505_1294.
- Cobinamide => Adenosyl cobinamide. ATP + Cobinamide <=> Triphosphate + Adenosyl cobinamide (R07268, EC 2.5.1.17). Catalysed by cob(I)alamin adenosyltransferase: AR505_0444.

[Other genes on the map]
- [EC:6.6.1.1]

Name of this pathway: Porphyrin metabolism - Methanogenic archaeon ISO4-H5
KEGG pathway marc00860
Class: Metabolism > Metabolism of cofactors and vitamins
